Vitamin B6 metabolism in Paenibacillus terrae (strain HPL-003)
Subsystem of Path2Models BMID000000140306, a genome-scale metabolic model of Paenibacillus terrae (strain HPL-003). It holds 10 reactions and 6 genes.
The model assigns no subsystems; reactions are grouped by the KEGG pathway of their KEGG reaction, so a group may be only a fragment of its pathway. Arrows are two-way because the pipeline did not curate directions.

- H(+) + pyridoxamine 5'-phosphate(1-) + ADP <=> ATP + pyridoxaminium(1+) in the intracellular. ATP:pyridoxal 5'-phosphotransferase (EC 2.7.1.35), encoded by HPL003_03165.
- H2O + pyridoxamine 5'-phosphate(1-) <=> pyridoxaminium(1+) + phosphate in the intracellular. pyridoxamine-5'-phosphate phosphohydrolase (EC 3.1.3.74), encoded by HPL003_03165.
- H(+) + pyridoxine 5'-phosphate(2-) + ADP <=> ATP + pyridoxine in the intracellular. ATP:pyridoxine 5'-phosphotransferase (EC 2.7.1.-, 2.7.1.35), encoded by HPL003_03165.
- H2O + pyridoxine 5'-phosphate(2-) <=> pyridoxine + phosphate in the intracellular. pyridoxine-5'-phosphate phosphohydrolase (EC 3.1.3.74), encoded by HPL003_03165.
- 2 H(+) + NADH(2-) + (2S)-2-amino-3-oxo-4-(phosphonatooxy)butanoate <=> 4-(phosphonooxy)-L-threonine + NAD(+) in the intracellular. NAD-dependent threonine 4-phosphate dehydrogenase (EC 1.1.1.262), encoded by HPL003_10145.
- H2O + 4-(phosphonooxy)-L-threonine <=> 4-hydroxy-L-threonine + phosphate in the intracellular. O-Phospho-4-hydroxy-L-threonine phospho-lyase (adding water) (EC 4.2.3.1), encoded by HPL003_26765.
- 2-oxoglutarate + 4-(phosphonooxy)-L-threonine <=> (R)-3-hydroxy-2-oxo-4-(phosphonatoooxy)butanoate + L-glutamate in the intracellular. O-Phospho-4-hydroxy-L-threonine:2-oxoglutarate aminotransferase (EC 2.6.1.52), encoded by HPL003_15740.
- H(+) + pyridoxal 5'-phosphate + 3 H2O + L-glutamate + phosphate <=> D-ribulose 5-phosphate(2-) + L-glutamine zwitterion + D-glyceraldehyde 3-phosphate in the intracellular. Pyridoxal 5-phosphate synthase (EC 4.3.3.6), encoded by HPL003_07890 or HPL003_07885.
- H(+) + pyridoxal 5'-phosphate + ADP <=> ATP + pyridoxal in the intracellular. ATP:pyridoxal 5'-phosphotransferase (EC 2.7.1.35), encoded by HPL003_03165.
- pyridoxal + phosphate <=> pyridoxal 5'-phosphate + H2O in the intracellular. pyridoxal-5'-phosphate phosphohydrolase (EC 3.1.3.74), encoded by HPL003_03165.

Genes: HPL003_07890, HPL003_07885, HPL003_03165, HPL003_26765, HPL003_10145, HPL003_15740